Organism: Marchantia polymorpha
Source: MpolymorphaCyc enzyme list, placed on PMN pathways by enzyme name (computationally predicted pathway/genome database)

Steps:
1. L-tyrosine + dioxygen => dopaquinone + H2O (EC 1.14.18.1)
   enzyme: tyrosinase, encoded by Mapoly0149s0028, Mapoly0001s0379, Mapoly3320s0001, Mapoly0071s0078, Mapoly0021s0041, Mapoly0040s0078, MapolyY_B0028, Mapoly0106s0029, Mapoly0244s0003, Mapoly0266s0001, Mapoly0244s0001, Mapoly0244s0002, Mapoly0032s0137, Mapoly0220s0002, Mapoly0084s0022, Mapoly0084s0086, Mapoly3313s0001, Mapoly0134s0001, Mapoly0134s0050, Mapoly0248s0003, Mapoly0032s0136, Mapoly2776s0001, Mapoly0097s0009, Mapoly0206s0001, Mapoly0117s0055, Mapoly0117s0058, Mapoly0212s0001, Mapoly0212s0002
2. dopaquinone => H+ + leucodopachrome (spontaneous)
3. leucodopachrome + dopaquinone => L-dopachrome + L-dopa (spontaneous)

Genes (28): Mapoly0149s0028, Mapoly0001s0379, Mapoly3320s0001, Mapoly0071s0078, Mapoly0021s0041, Mapoly0040s0078, MapolyY_B0028, Mapoly0106s0029, Mapoly0244s0003, Mapoly0266s0001, Mapoly0244s0001, Mapoly0244s0002, Mapoly0032s0137, Mapoly0220s0002, Mapoly0084s0022, Mapoly0084s0086, Mapoly3313s0001, Mapoly0134s0001, Mapoly0134s0050, Mapoly0248s0003, Mapoly0032s0136, Mapoly2776s0001, Mapoly0097s0009, Mapoly0206s0001, Mapoly0117s0055, Mapoly0117s0058, Mapoly0212s0001, Mapoly0212s0002

The pathway described above is: L-dopa and L-dopachrome biosynthesis

Identifier: PWY-6481
Synonyms: melanin biosynthesis (proximal phase)
Pathway class: Other Biosynthesis
Evidence in the reference record: computational
